Valine, leucine, and isoleucine metabolism in Aeromonas schubertii WL1483
Subsystem of EMBL GEMs Aeromonas schubertii WL1483, a genome-scale metabolic model of Aeromonas schubertii WL1483. It holds 19 reactions and 18 genes.
The model file names no subsystems; reactions are grouped by the subsystem or pathway that their identifiers have in BiGG, VMH, KEGG or MetaCyc, so a group may be only a fragment of its pathway.

1. 3-hydroxyisobutyryl-CoA hydrolase (3HBCOAHL), EC 3.1.2.4
   H2O + (S)-3-Hydroxyisobutyryl-CoA => Coenzyme A + H+ + 3-Hydroxy-2-methylpropanoate  (cytosol)

2. 3-hydroxyisobutyrate dehydrogenase (HIBDkt), EC 1.1.1.35
   Nicotinamide adenine dinucleotide + 3-Hydroxy-2-methylpropanoate => H+ + Nicotinamide adenine dinucleotide - reduced + (S)-Methylmalonate semialdehyde  (cytosol)
   Genes: WP_060586713.1

3. Acyl CoA dehydrogenase  isobutyryl CoA (ACOADH2), EC 1.3.99.2
   O2 + 2 Isobutyryl-CoA => 2 H2O + 2 2-Methylprop-2-enoyl-CoA  (cytosol)
   Genes: WP_060586718.1

4. Dihydroxy-acid dehydratase (2,3-dihydroxy-3-methylbutanoate) (DHAD1), EC 4.2.1.9
   (R)-2,3-Dihydroxy-3-methylbutanoate => 3-Methyl-2-oxobutanoate + H2O  (cytosol)
   Genes: WP_060586451.1 or WP_060587863.1

5. 2-isopropylmalate synthase (IPPS), EC 2.3.3.13
   3-Methyl-2-oxobutanoate + Acetyl-CoA + H2O => 3-Carboxy-3-hydroxy-4-methylpentanoate + Coenzyme A + H+  (cytosol)
   Genes: WP_060587648.1

6. 2-isopropylmalate hydratase (IPPMIb), EC 4.2.1.33
   2-Isopropylmaleate + H2O <=> 3-Carboxy-3-hydroxy-4-methylpentanoate  (cytosol)
   Genes: WP_050667180.1 and WP_050667181.1

7. Valine transaminase (VALTA), EC 2.6.1.6
   2-Oxoglutarate + L-Valine <=> 3-Methyl-2-oxobutanoate + L-Glutamate  (cytosol)
   Genes: WP_060587860.1

8. Valine-pyruvate aminotransferase (VPAMTr), EC 2.6.1.66
   3-Methyl-2-oxobutanoate + L-Alanine => Pyruvate + L-Valine  (cytosol)
   Genes: WP_060588096.1

9. 2-aceto-2-hydroxybutanoate synthase (ACHBS), EC 2.2.1.6
   2-Oxobutanoate + H+ + Pyruvate => (S)-2-Aceto-2-hydroxybutanoate + CO2  (cytosol)
   Genes: (WP_050667174.1 and WP_060587643.1) or (WP_060587857.1 and WP_060588344.1)

10. Ketol-acid reductoisomerase (2-Acetolactate) (KARA2), EC 1.1.1.86
   (S)-2-Aceto-2-hydroxybutanoate + H+ + Nicotinamide adenine dinucleotide phosphate - reduced <=> (R)-2,3-Dihydroxy-3-methylpentanoate + Nicotinamide adenine dinucleotide phosphate  (cytosol)
   Genes: WP_060588114.1

11. Dihydroxy-acid dehydratase (2,3-dihydroxy-3-methylpentanoate) (DHAD2), EC 4.2.1.9
   (R)-2,3-Dihydroxy-3-methylpentanoate => (S)-3-Methyl-2-oxopentanoate + H2O  (cytosol)
   Genes: WP_060586451.1 or WP_060587863.1

12. Isoleucine transaminase (ILETA), EC 2.6.1.42
   2-Oxoglutarate + L-Isoleucine <=> (S)-3-Methyl-2-oxopentanoate + L-Glutamate  (cytosol)
   Genes: WP_060587860.1

13. Leucine transaminase (irreversible) (LEUTAi), EC 2.6.1.67
   4-Methyl-2-oxopentanoate + L-Glutamate => 2-Oxoglutarate + L-Leucine  (cytosol)
   Genes: WP_060583660.1 or WP_060587860.1

14. Acetolactate synthase (ACLS), EC 2.2.1.6
   H+ + 2 Pyruvate => (S)-2-Acetolactate + CO2  (cytosol)
   Genes: (WP_050667174.1 and WP_060587643.1) or (WP_060587857.1 and WP_060588344.1)

15. Ketol-acid reductoisomerase (2,3-dihydroxy-3-methylbutanoate) (KARA1), EC 1.1.1.86
   (R)-2,3-Dihydroxy-3-methylbutanoate + Nicotinamide adenine dinucleotide phosphate <=> (S)-2-Acetolactate + H+ + Nicotinamide adenine dinucleotide phosphate - reduced  (cytosol)
   Genes: WP_060588114.1

16. 3-isopropylmalate dehydrogenase (IPMD), EC 1.1.1.85
   3-Carboxy-2-hydroxy-4-methylpentanoate + Nicotinamide adenine dinucleotide => 3-Carboxy-4-methyl-2-oxopentanoate + H+ + Nicotinamide adenine dinucleotide - reduced  (cytosol)
   Genes: WP_060587652.1

17. 2-Oxo-4-methyl-3-carboxypentanoate decarboxylation (OMCDC), EC 1.1.1.85
   3-Carboxy-4-methyl-2-oxopentanoate + H+ => 4-Methyl-2-oxopentanoate + CO2  (cytosol)
   Genes: WP_060587652.1 (can also be spontaneous)

18. 3-isopropylmalate dehydratase (IPPMIa), EC 4.2.1.33
   3-Carboxy-2-hydroxy-4-methylpentanoate <=> 2-Isopropylmaleate + H2O  (cytosol)
   Genes: WP_050667180.1 and WP_050667181.1

19. L-threonine deaminase (THRD_L), EC 4.3.1.19
   L-Threonine => 2-Oxobutanoate + Ammonium  (cytosol)
   Genes: WP_050664816.1 or WP_060587866.1

Genes: WP_050667174.1, WP_060587643.1, WP_060587857.1, WP_060588344.1, WP_060586718.1, WP_060586451.1, WP_060587863.1, WP_060586713.1, WP_060587860.1, WP_060587652.1, WP_050667180.1, WP_050667181.1, WP_060587648.1, WP_060588114.1, WP_060583660.1, WP_050664816.1, WP_060587866.1, WP_060588096.1